Hexose metabolism in Phytopseudomonas punonensis

Class: Carbohydrate metabolism. Proteins placed by automatic annotation (unreviewed entries).

Member: aldose 1-epimerase (EC 5.1.3.3). Genes: SAMN05216288_0336 (A0A1M7NHZ8)
  alpha-D-glucose = beta-D-glucose [RHEA:10264]
